Organism: Treponema phagedenis. Proteins placed by automatic annotation (unreviewed entries).

Sub-pathway: AMP from ADP
Step 1 of 1: adenylate kinase (EC 2.7.4.3). Genes: adk (TPHV1_220017, A0A0B7GTS1)
  AMP + ATP = 2 ADP [RHEA:12973]

Sub-pathway: AMP from adenine
Step 1 of 1: adenine phosphoribosyltransferase (EC 2.4.2.7). Genes: apt (TPHV1_50029, A0A0B7GVQ0)
  AMP + diphosphate = 5-phospho-alpha-D-ribose 1-diphosphate + adenine [RHEA:16609]

Pathway: AMP biosynthesis via salvage pathway (purine metabolism) in Treponema phagedenis.
